Malonyl-CoA biosynthesis in Pseudoxanthomonas spadix BD-a59

Class: Lipid metabolism. Proteins placed by automatic annotation (unreviewed entries).

Sub-pathway: malonyl-CoA from acetyl-CoA
Step 1 of 1: biotin carboxylase (EC 6.3.4.14). Genes: DSC_14145 (G7UU39)
  N(6)-biotinyl-L-lysyl-[protein] + hydrogencarbonate + ATP = N(6)-carboxybiotinyl-L-lysyl-[protein] + ADP + phosphate + H(+) [RHEA:13501]
Step 1 of 1: acetyl-CoA carboxytransferase (EC 2.1.3.15). Genes: accA (DSC_10785, G7UPI8)
  N(6)-carboxybiotinyl-L-lysyl-[protein] + acetyl-CoA = N(6)-biotinyl-L-lysyl-[protein] + malonyl-CoA [RHEA:54728]
